A KEGG organism pathway
Organism: Aptenodytes forsteri (emperor penguin) (Eukaryotes > Animals > Birds > other Neoaves)
Genes are placed on KEGG's reference pathway by orthology. The organism may not use every step.
Only part of this genome's gene assignments is listed here.

## Reaction sequence 1
Step 1: Propanoyl-CoA => (S)-Methylmalonyl-CoA. ATP + Propanoyl-CoA + HCO3- <=> ADP + Orthophosphate + (S)-Methylmalonyl-CoA (R01859, EC 6.4.1.3). Catalysed by propionyl-CoA carboxylase alpha subunit: PCCA (103906527); propionyl-CoA carboxylase beta subunit: PCCB (103903695).
Step 2: (S)-Methylmalonyl-CoA <=> (R)-Methylmalonyl-CoA. (R)-Methylmalonyl-CoA <=> (S)-Methylmalonyl-CoA (R02765, EC 5.1.99.1). Catalysed by methylmalonyl-CoA/ethylmalonyl-CoA epimerase: MCEE (103899870).
Step 3: (R)-Methylmalonyl-CoA <=> Succinyl-CoA (R00833, EC 5.4.99.2). Catalysed by methylmalonyl-CoA mutase: MMUT (103906906).

## Reaction sequence 2
Step 1: L-Leucine <=> 4-Methyl-2-oxopentanoate. L-Leucine + 2-Oxoglutarate <=> 4-Methyl-2-oxopentanoate + L-Glutamate (R01090, EC 2.6.1.42). Catalysed by branched-chain amino acid aminotransferase: BCAT1 (103898686).
Step 2: 4-Methyl-2-oxopentanoate + Enzyme N6-(lipoyl)lysine => [Dihydrolipoyllysine-residue (2-methylpropanoyl)transferase] S-(3-methylbutanoyl)dihydrolipoyllysine. 4-Methyl-2-oxopentanoate + Thiamin diphosphate <=> 3-Methyl-1-hydroxybutyl-ThPP + CO2 (R07601, EC 1.2.4.4). Catalysed by 2-oxoisovalerate dehydrogenase E1 component subunit beta: BCKDHB (103901787). Then: 3-Methyl-1-hydroxybutyl-ThPP + Enzyme N6-(lipoyl)lysine <=> [Dihydrolipoyllysine-residue (2-methylpropanoyl)transferase] S-(3-methylbutanoyl)dihydrolipoyllysine + Thiamin diphosphate (R07602, EC 1.2.4.4). Catalysed by 2-oxoisovalerate dehydrogenase E1 component subunit beta: BCKDHB.
Step 3: [Dihydrolipoyllysine-residue (2-methylpropanoyl)transferase] S-(3-methylbutanoyl)dihydrolipoyllysine => 3-Methylbutanoyl-CoA + Enzyme N6-(dihydrolipoyl)lysine. 3-Methylbutanoyl-CoA + Enzyme N6-(dihydrolipoyl)lysine <=> CoA + [Dihydrolipoyllysine-residue (2-methylpropanoyl)transferase] S-(3-methylbutanoyl)dihydrolipoyllysine (R04097, EC 2.3.1.168). Catalysed by 2-oxoisovalerate dehydrogenase E2 component (dihydrolipoyl transacylase): DBT (103908148).
Step 4: Enzyme N6-(dihydrolipoyl)lysine => Enzyme N6-(lipoyl)lysine. Enzyme N6-(dihydrolipoyl)lysine + NAD+ <=> Enzyme N6-(lipoyl)lysine + NADH + H+ (R07618, EC 1.8.1.4). Catalysed by dihydrolipoyl dehydrogenase: DLD (103907001).
Step 5: From the product of step 3: 3-Methylbutanoyl-CoA => 3-Methylcrotonyl-CoA. 3-Methylbutanoyl-CoA + FAD <=> 3-Methylcrotonyl-CoA + FADH2 (R04095, EC 1.3.8.4, 1.3.8.7). Catalysed by acyl-CoA dehydrogenase: 103902741, 103903988; isovaleryl-CoA dehydrogenase: IVD (103902633).
Step 6: 3-Methylcrotonyl-CoA => 3-Methylglutaconyl-CoA. ATP + 3-Methylcrotonyl-CoA + HCO3- <=> ADP + Orthophosphate + 3-Methylglutaconyl-CoA (R04138, EC 6.4.1.4). Catalysed by 3-methylcrotonyl-CoA carboxylase alpha subunit: MCCC1 (103906261); 3-methylcrotonyl-CoA carboxylase beta subunit: 103898459, MCCC2 (103903762).
Step 7: 3-Methylglutaconyl-CoA <=> (S)-3-Hydroxy-3-methylglutaryl-CoA. (S)-3-Hydroxy-3-methylglutaryl-CoA <=> 3-Methylglutaconyl-CoA + H2O (R02085, EC 4.2.1.18). Catalysed by methylglutaconyl-CoA hydratase: AUH (103905514).
Step 8: (S)-3-Hydroxy-3-methylglutaryl-CoA => Acetoacetate. (S)-3-Hydroxy-3-methylglutaryl-CoA <=> Acetyl-CoA + Acetoacetate (R01360, EC 4.1.3.4). Catalysed by hydroxymethylglutaryl-CoA lyase: HMGCL (103896385), HMGCLL1 (103899292).

## Further reactions
- 3-Methyl-2-oxobutanoic acid + Thiamin diphosphate => 2-Methyl-1-hydroxypropyl-ThPP. 3-Methyl-2-oxobutanoic acid + Thiamin diphosphate <=> 2-Methyl-1-hydroxypropyl-ThPP + CO2 (R07599, EC 1.2.4.4). Catalysed by 2-oxoisovalerate dehydrogenase E1 component subunit beta: BCKDHB.
- 2-Methyl-1-hydroxypropyl-ThPP + Enzyme N6-(lipoyl)lysine <=> [Dihydrolipoyllysine-residue (2-methylpropanoyl)transferase] S-(2-methylpropanoyl)dihydrolipoyllysine + Thiamin diphosphate (R07600, EC 1.2.4.4). Catalysed by 2-oxoisovalerate dehydrogenase E1 component subunit beta: BCKDHB.
- (S)-3-Methyl-2-oxopentanoic acid + Thiamin diphosphate => 2-Methyl-1-hydroxybutyl-ThPP. (S)-3-Methyl-2-oxopentanoic acid + Thiamin diphosphate <=> 2-Methyl-1-hydroxybutyl-ThPP + CO2 (R07603, EC 1.2.4.4). Catalysed by 2-oxoisovalerate dehydrogenase E1 component subunit beta: BCKDHB.
- Enzyme N6-(lipoyl)lysine + 2-Methyl-1-hydroxybutyl-ThPP => [Dihydrolipoyllysine-residue (2-methylpropanoyl)transferase] S-(2-methylbutanoyl)dihydrolipoyllysine + Thiamin diphosphate. 2-Methyl-1-hydroxybutyl-ThPP + Enzyme N6-(lipoyl)lysine <=> [Dihydrolipoyllysine-residue (2-methylpropanoyl)transferase] S-(2-methylbutanoyl)dihydrolipoyllysine + Thiamin diphosphate (R07604, EC 1.2.4.4). Catalysed by 2-oxoisovalerate dehydrogenase E1 component subunit beta: BCKDHB.
- [Dihydrolipoyllysine-residue (2-methylpropanoyl)transferase] S-(2-methylbutanoyl)dihydrolipoyllysine => (S)-2-Methylbutanoyl-CoA + Enzyme N6-(dihydrolipoyl)lysine. (S)-2-Methylbutanoyl-CoA + Enzyme N6-(dihydrolipoyl)lysine <=> CoA + [Dihydrolipoyllysine-residue (2-methylpropanoyl)transferase] S-(2-methylbutanoyl)dihydrolipoyllysine (R03174, EC 2.3.1.168). Catalysed by 2-oxoisovalerate dehydrogenase E2 component (dihydrolipoyl transacylase): DBT.
- (S)-2-Methylbutanoyl-CoA => 2-Methylbut-2-enoyl-CoA. (S)-2-Methylbutanoyl-CoA + Acceptor <=> 2-Methylbut-2-enoyl-CoA + Reduced acceptor (R03172, EC 1.3.8.1, 1.3.8.5, 1.3.8.7). Catalysed by butyryl-CoA dehydrogenase: ACADS (103899520); acyl-CoA dehydrogenase: 103902741, 103903988; short-chain 2-methylacyl-CoA dehydrogenase: ACADSB (103897777).
- 2-Methylbut-2-enoyl-CoA => (2S,3S)-3-Hydroxy-2-methylbutanoyl-CoA. (2S,3S)-3-Hydroxy-2-methylbutanoyl-CoA <=> 2-Methylbut-2-enoyl-CoA + H2O (R04204, EC 4.2.1.17). Catalysed by enoyl-CoA hydratase: ECHS1 (103895501); enoyl-CoA hydratase / 3-hydroxyacyl-CoA dehydrogenase / 3,2-trans-enoyl-CoA isomerase: EHHADH (103903731); enoyl-CoA hydratase / long-chain 3-hydroxyacyl-CoA dehydrogenase: HADHA (103895536).
- (2S,3S)-3-Hydroxy-2-methylbutanoyl-CoA <=> 2-Methylacetoacetyl-CoA. (2S,3S)-3-Hydroxy-2-methylbutanoyl-CoA + NAD+ <=> 2-Methylacetoacetyl-CoA + NADH + H+ (R04203, EC 1.1.1.35). Catalysed by 3-hydroxyacyl-CoA dehydrogenase: HADH (103894287); enoyl-CoA hydratase / 3-hydroxyacyl-CoA dehydrogenase / 3,2-trans-enoyl-CoA isomerase: EHHADH.
- 2-Methylacetoacetyl-CoA => Propanoyl-CoA + Acetyl-CoA. Propanoyl-CoA + Acetyl-CoA <=> CoA + 2-Methylacetoacetyl-CoA (R00927, EC 2.3.1.16). Catalysed by acetyl-CoA acyltransferase 2: ACAA2 (103894446); acetyl-CoA acyltransferase: HADHB (103895520); acetyl-CoA acyltransferase 1: ACAA1 (103896189).
- Acetyl-CoA <=> Acetoacetyl-CoA. 2 Acetyl-CoA <=> CoA + Acetoacetyl-CoA (R00238, EC 2.3.1.16, 2.3.1.9). Catalysed by acetyl-CoA C-acetyltransferase: ACAT1 (103897017), ACAT2 (103907710); acetyl-CoA acyltransferase 2: ACAA2; acetyl-CoA acyltransferase: HADHB; acetyl-CoA acyltransferase 1: ACAA1.
- Acetyl-CoA + Acetoacetyl-CoA => (S)-3-Hydroxy-3-methylglutaryl-CoA. (S)-3-Hydroxy-3-methylglutaryl-CoA + CoA <=> Acetyl-CoA + H2O + Acetoacetyl-CoA (R01978, EC 2.3.3.10). Catalysed by hydroxymethylglutaryl-CoA synthase: HMGCS2 (103894005), HMGCS1 (103895042).
- [Dihydrolipoyllysine-residue (2-methylpropanoyl)transferase] S-(2-methylpropanoyl)dihydrolipoyllysine => 2-Methylpropanoyl-CoA + Enzyme N6-(dihydrolipoyl)lysine. 2-Methylpropanoyl-CoA + Enzyme N6-(dihydrolipoyl)lysine <=> CoA + [Dihydrolipoyllysine-residue (2-methylpropanoyl)transferase] S-(2-methylpropanoyl)dihydrolipoyllysine (R02662, EC 2.3.1.168). Catalysed by 2-oxoisovalerate dehydrogenase E2 component (dihydrolipoyl transacylase): DBT.
- 2-Methylpropanoyl-CoA => 2-Methylprop-2-enoyl-CoA. 2-Methylpropanoyl-CoA + Acceptor <=> 2-Methylprop-2-enoyl-CoA + Reduced acceptor (R02661, EC 1.3.8.1, 1.3.8.5, 1.3.8.7, 1.3.99.-). Catalysed by butyryl-CoA dehydrogenase: ACADS; acyl-CoA dehydrogenase: 103902741, 103903988; short-chain 2-methylacyl-CoA dehydrogenase: ACADSB; isobutyryl-CoA dehydrogenase: ACAD8 (103900594).
- 2-Methylprop-2-enoyl-CoA => (S)-3-Hydroxyisobutyryl-CoA. 2-Methylprop-2-enoyl-CoA + H2O <=> (S)-3-Hydroxyisobutyryl-CoA (R04224, EC 4.2.1.17). Catalysed by enoyl-CoA hydratase: ECHS1; enoyl-CoA hydratase / 3-hydroxyacyl-CoA dehydrogenase / 3,2-trans-enoyl-CoA isomerase: EHHADH; enoyl-CoA hydratase / long-chain 3-hydroxyacyl-CoA dehydrogenase: HADHA.
- (S)-3-Hydroxyisobutyryl-CoA => (S)-3-Hydroxyisobutyrate. (S)-3-Hydroxyisobutyryl-CoA + H2O <=> CoA + (S)-3-Hydroxyisobutyrate (R05064, EC 3.1.2.4). Catalysed by 3-hydroxyisobutyryl-CoA hydrolase: HIBCH (103897184).
- (S)-3-Hydroxyisobutyrate <=> (S)-Methylmalonate semialdehyde. (S)-3-Hydroxyisobutyrate + NAD+ <=> (S)-Methylmalonate semialdehyde + NADH + H+ (R05066, EC 1.1.1.31). Catalysed by 3-hydroxyisobutyrate dehydrogenase: HIBADH (103901177).
- (S)-Methylmalonate semialdehyde => Methylmalonate. (S)-Methylmalonate semialdehyde + NAD+ + H2O <=> Methylmalonate + NADH + H+ (R03869, EC 1.2.1.3). Catalysed by aldehyde dehydrogenase (NAD+): 103898009, 103898011, ALDH2 (103902772); aldehyde dehydrogenase family 9 member A1: ALDH9A1 (103893982); aldehyde dehydrogenase family 7 member A1: ALDH7A1 (103903064).
- Methylmalonate => (R)-Methylmalonyl-CoA. Methylmalonate + CoA + ATP <=> (R)-Methylmalonyl-CoA + AMP + Diphosphate (R03383, EC 6.2.1.-). Catalysed by malonyl-CoA/methylmalonyl-CoA synthetase: ACSF3 (103893828).
- (S)-Methylmalonate semialdehyde => Methylmalonate. Methylmalonate + Hydrogen peroxide <=> (S)-Methylmalonate semialdehyde + Oxygen + H2O (R03871, EC 1.2.3.1). Catalysed by aldehyde oxidase: 103903466.
- 3-Methylcrotonyl-CoA <=> 3-Hydroxyisovaleryl-CoA. 3-Hydroxyisovaleryl-CoA <=> 3-Methylcrotonyl-CoA + H2O (R04137, EC 4.2.1.17). Catalysed by enoyl-CoA hydratase: ECHS1; enoyl-CoA hydratase / 3-hydroxyacyl-CoA dehydrogenase / 3,2-trans-enoyl-CoA isomerase: EHHADH; enoyl-CoA hydratase / long-chain 3-hydroxyacyl-CoA dehydrogenase: HADHA.
- Acetoacetate <=> Acetoacetyl-CoA. Succinyl-CoA + Acetoacetate <=> Succinate + Acetoacetyl-CoA (R00410, EC 2.8.3.5). Catalysed by 3-oxoacid CoA-transferase: OXCT1 (103895049).
- Acetoacetate => Acetoacetyl-CoA. ATP + Acetoacetate + CoA <=> AMP + Diphosphate + Acetoacetyl-CoA (R01357, EC 6.2.1.16). Catalysed by acetoacetyl-CoA synthetase: AACS (103894889).
- L-Valine <=> 3-Methyl-2-oxobutanoic acid. L-Valine + 2-Oxoglutarate <=> 3-Methyl-2-oxobutanoic acid + L-Glutamate (R01214, EC 2.6.1.42). Catalysed by branched-chain amino acid aminotransferase: BCAT1.
- (R)-3-Amino-2-methylpropanoate <=> 2-Methyl-3-oxopropanoate. (R)-3-Amino-2-methylpropanoate + Pyruvate <=> 2-Methyl-3-oxopropanoate + L-Alanine (R02050, EC 2.6.1.40). Catalysed by alanine-glyoxylate transaminase / (R)-3-amino-2-methylpropionate-pyruvate transaminase: AGXT2 (103903911).
- 2-Methyl-3-oxopropanoate => Propanoyl-CoA. 2-Methyl-3-oxopropanoate + CoA + NAD+ <=> Propanoyl-CoA + CO2 + NADH + H+ (R00922, EC 1.2.1.27). Catalysed by malonate-semialdehyde dehydrogenase (acetylating) / methylmalonate-semialdehyde dehydrogenase: ALDH6A1 (103900253).
- L-Isoleucine => (S)-3-Methyl-2-oxopentanoic acid. L-Isoleucine + H2O + Oxygen <=> (S)-3-Methyl-2-oxopentanoic acid + Ammonia + Hydrogen peroxide (R02197, EC 1.4.3.2). Catalysed by L-amino-acid oxidase: IL4I1 (103898527).
- L-Isoleucine <=> (S)-3-Methyl-2-oxopentanoic acid. L-Isoleucine + 2-Oxoglutarate <=> (S)-3-Methyl-2-oxopentanoic acid + L-Glutamate (R02199, EC 2.6.1.42). Catalysed by branched-chain amino acid aminotransferase: BCAT1.
- L-3-Aminoisobutanoate <=> (S)-Methylmalonate semialdehyde. L-3-Aminoisobutanoate + 2-Oxoglutarate <=> (S)-Methylmalonate semialdehyde + L-Glutamate (R04188, EC 2.6.1.22). Catalysed by 4-aminobutyrate aminotransferase / (S)-3-amino-2-methylpropionate transaminase: ABAT (103897868).

Name of this pathway: Valine, leucine and isoleucine degradation - Aptenodytes forsteri (emperor penguin)
KEGG pathway afor00280
Class: Metabolism > Amino acid metabolism

## Modules complete in this genome
- Propanoyl-CoA metabolism, propanoyl-CoA => succinyl-CoA (M00741)
